Organism: Brassica oleracea
Source: MapMan bin assignment (PLAZA 5.0)

Genes assigned to this bin (2):
- BolC2t07731H
- BolC9t57456H

MapMan bin: Cell cycle organisation > organelle division > plastid division > FtsZ prokaryotic-tubulin filaments > component FtsZ1
Identifier: 13.6.1.1.1
Parent bin: Cell cycle organisation > organelle division > plastid division > FtsZ prokaryotic-tubulin filaments
